Pathway: Lysine degradation - Providencia xihuensis
KEGG pathway pxh00310
Organism: Providencia xihuensis (Prokaryotes > Bacteria > Enterobacteria > Providencia)
Genes are placed on KEGG's reference pathway by orthology. The organism may not use every step.
Only part of this genome's gene assignments is listed here.
Class: Metabolism > Amino acid metabolism

Reactions:
- Crotonoyl-CoA => (S)-3-Hydroxybutanoyl-CoA. (S)-3-Hydroxybutanoyl-CoA <=> Crotonoyl-CoA + H2O (R03026, EC 4.2.1.17). Catalysed by enoyl-CoA hydratase: paaF (ACE2AL_00965); 3-hydroxyacyl-CoA dehydrogenase / enoyl-CoA hydratase / 3-hydroxybutyryl-CoA epimerase: fadJ (ACE2AL_08120); 3-hydroxyacyl-CoA dehydrogenase / enoyl-CoA hydratase / 3-hydroxybutyryl-CoA epimerase / enoyl-CoA isomerase: fadB (ACE2AL_02740).
- (S)-3-Hydroxybutanoyl-CoA <=> Acetoacetyl-CoA. (S)-3-Hydroxybutanoyl-CoA + NAD+ <=> Acetoacetyl-CoA + NADH + H+ (R01975, EC 1.1.1.35). Catalysed by 3-hydroxyacyl-CoA dehydrogenase / enoyl-CoA hydratase / 3-hydroxybutyryl-CoA epimerase: fadJ; 3-hydroxyacyl-CoA dehydrogenase / enoyl-CoA hydratase / 3-hydroxybutyryl-CoA epimerase / enoyl-CoA isomerase: fadB.
- Acetoacetyl-CoA => Acetyl-CoA. 2 Acetyl-CoA <=> CoA + Acetoacetyl-CoA (R00238, EC 2.3.1.9). Catalysed by acetyl-CoA C-acetyltransferase: ACE2AL_18065.
- L-Lysine <=> D-Lysine (R00460, EC 5.1.1.10). Catalysed by amino-acid racemase: alr (ACE2AL_09630).
- [Dihydrolipoyllysine-residue succinyltransferase] S-glutaryldihydrolipoyllysine => Glutaryl-CoA. Glutaryl-CoA + Enzyme N6-(dihydrolipoyl)lysine <=> CoA + [Dihydrolipoyllysine-residue succinyltransferase] S-glutaryldihydrolipoyllysine (R02571, EC 2.3.1.61). Catalysed by 2-oxoglutarate dehydrogenase E2 component (dihydrolipoamide succinyltransferase): odhB (ACE2AL_15095).
- Enzyme N6-(dihydrolipoyl)lysine => Enzyme N6-(lipoyl)lysine. Enzyme N6-(dihydrolipoyl)lysine + NAD+ <=> Enzyme N6-(lipoyl)lysine + NADH + H+ (R07618, EC 1.8.1.4). Catalysed by dihydrolipoyl dehydrogenase: lpdA (ACE2AL_06615).
